Organism: Sorghum bicolor
Source: MapMan bin assignment (PLAZA 5.0)

Component Pex5 (1):
- LOC8067008 (peroxisome biogenesis protein 5)

Component Pex7 (1):
- LOC8085582 (peroxisome biogenesis protein 7)

MapMan bin: Protein translocation > peroxisome > importomer translocation system > cargo-receptor system
Identifier: 23.4.1.1
Parent bin: Protein translocation > peroxisome > importomer translocation system
Child terms with annotated genes: Protein translocation > peroxisome > importomer translocation system > cargo-receptor system > component Pex5 (1); Protein translocation > peroxisome > importomer translocation system > cargo-receptor system > component Pex7 (1)
